Cell cycle organisation > mitosis and meiosis > metaphase to anaphase transition > Anaphase-Promoting Complex/Cyclosome (APC/C)-dependent ubiquitination > APC/C E3 ubiquitin protein ligase complex > arc lamp subcomplex > component APC3
Aquilegia oxysepala, MapMan bin assignment (PLAZA 5.0)

Identifier: 13.3.3.1.1.2.1
Parent bin: Cell cycle organisation > mitosis and meiosis > metaphase to anaphase transition > Anaphase-Promoting Complex/Cyclosome (APC/C)-dependent ubiquitination > APC/C E3 ubiquitin protein ligase complex > arc lamp subcomplex

Genes assigned to this bin (1):
- Aqoxy7G03886
